Pathway: Glutathione metabolism - Kozakia baliensis
KEGG pathway kba00480
Organism: Kozakia baliensis (Prokaryotes > Bacteria > Alphaproteobacteria > Kozakia)
Projected from a reference pathway through KEGG orthologs, so not all of it need apply to this organism.
Only part of this genome's gene assignments is listed here.
Class: Metabolism > Metabolism of other amino acids

[Glutathione biosynthesis, glutamate => glutathione (module M00118, complete in this genome)]
Step 1: L-Glutamate => gamma-L-Glutamyl-L-cysteine. ATP + L-Glutamate + L-Cysteine <=> ADP + Orthophosphate + gamma-L-Glutamyl-L-cysteine (R00894, EC 6.3.2.2). Catalysed by glutamate---cysteine ligase: A0U89_04350.
Step 2: gamma-L-Glutamyl-L-cysteine => Glutathione. ATP + gamma-L-Glutamyl-L-cysteine + Glycine <=> ADP + Orthophosphate + Glutathione (R00497, EC 6.3.2.3). Catalysed by glutathione synthase: A0U89_03590.

[Further reactions]
5-Oxoproline => L-Glutamate. ATP + 5-Oxoproline + 2 H2O <=> ADP + Orthophosphate + L-Glutamate (R00251, EC 3.5.2.9). Catalysed by 5-oxoprolinase (ATP-hydrolysing) subunit A: A0U89_01655.
NADPH + Glutathione disulfide => NADP+ + Glutathione. 2 Glutathione + NADP+ <=> Glutathione disulfide + NADPH + H+ (R00115, EC 1.8.1.7). Catalysed by glutathione reductase (NADPH): A0U89_09240.
Glutathione => Glutathione disulfide. Hydrogen peroxide + 2 Glutathione <=> Glutathione disulfide + 2 H2O (R00274, EC 1.11.1.9). Catalysed by glutathione peroxidase: A0U89_03670.
Glutathione => Cys-Gly + L-Glutamate. Glutathione + H2O <=> Cys-Gly + L-Glutamate (R00494, EC 3.4.19.13). Catalysed by gamma-glutamyltranspeptidase / glutathione hydrolase: A0U89_00605, ggt (A0U89_02665).
Cys-Gly => Glycine + L-Cysteine. Cys-Gly + H2O <=> L-Cysteine + Glycine (R00899, EC 3.4.11.1). Catalysed by leucyl aminopeptidase: A0U89_00895, A0U89_03885.
Glutathione + L-Amino acid => (5-L-Glutamyl)-L-amino acid + Cys-Gly. Glutathione + L-Amino acid <=> Cys-Gly + (5-L-Glutamyl)-L-amino acid (R01262, EC 2.3.2.2). Catalysed by gamma-glutamyltranspeptidase / glutathione hydrolase: A0U89_00605, ggt.
RX + Glutathione => R-S-Glutathione. RX + Glutathione <=> Halide + R-S-Glutathione (R03522, EC 2.5.1.18). Catalysed by glutathione S-transferase: A0U89_01370, A0U89_01380, A0U89_02295, A0U89_02600, A0U89_09925.
R-S-Glutathione => R-S-Cysteinylglycine + L-Glutamate. R-S-Glutathione + H2O <=> R-S-Cysteinylglycine + L-Glutamate (R03916, EC 2.3.2.2). Catalysed by gamma-glutamyltranspeptidase / glutathione hydrolase: A0U89_00605, ggt.
R-S-Cysteinylglycine => S-Substituted L-cysteine + Glycine. R-S-Cysteinylglycine + H2O <=> S-Substituted L-cysteine + Glycine (R04951, EC 3.4.11.1). Catalysed by leucyl aminopeptidase: A0U89_00895, A0U89_03885.
NADP+ => NADPH. 6-Phospho-D-gluconate + NADP+ <=> D-Ribulose 5-phosphate + CO2 + NADPH + H+ (R01528, EC 1.1.1.44). Catalysed by 6-phosphogluconate dehydrogenase: A0U89_03140.
NADP+ => NADPH. beta-D-Glucose 6-phosphate + NADP+ <=> D-Glucono-1,5-lactone 6-phosphate + NADPH + H+ (R02736, EC 1.1.1.363, 1.1.1.49). Catalysed by glucose-6-phosphate 1-dehydrogenase: A0U89_00950, A0U89_03145, A0U89_08205.
L-Ornithine => Putrescine. L-Ornithine <=> Putrescine + CO2 (R00670, EC 4.1.1.17). Catalysed by ornithine decarboxylase: A0U89_02395.
Putrescine => Spermidine. S-Adenosylmethioninamine + Putrescine <=> 5'-Methylthioadenosine + Spermidine (R01920, EC 2.5.1.16). Catalysed by spermidine synthase: A0U89_13000.
Cadaverine => Aminopropylcadaverine. S-Adenosylmethioninamine + Cadaverine <=> 5'-Methylthioadenosine + Aminopropylcadaverine (R08359, EC 2.5.1.16). Catalysed by spermidine synthase: A0U89_13000.

[Modules complete in this genome]
Glutathione biosynthesis, glutamate => glutathione (M00118)
